C1-metabolism;amino acid metabolism > degradation > serine-glycine-cysteine group
Chlamydomonas reinhardtii, MapMan bin assignment (MapMan 3, JGI v5.5)

Parent bin: C1-metabolism;amino acid metabolism > degradation
Child terms with annotated genes: C1-metabolism;amino acid metabolism > degradation > serine-glycine-cysteine group > glycine;PS (1)

C1-metabolism;amino acid metabolism > degradation > serine-glycine-cysteine group > glycine;PS (1):
CHLRE_12g534800v5
